Organism: Rugamonas fusca. Proteins placed by automatic annotation (unreviewed entries).

Sub-pathway: 5-phospho-alpha-D-ribose 1-diphosphate from D-ribose 5-phosphate (route I)
Step 1 of 1: ribose-phosphate diphosphokinase (EC 2.7.6.1). Genes: prs (H3H36_11665, A0A7W2I761)
  D-ribose 5-phosphate + ATP = 5-phospho-alpha-D-ribose 1-diphosphate + AMP + H(+) [RHEA:15609]

Not placed at a step:
Member: phosphopentomutase (EC 5.4.2.7). Genes: deoB (H3H36_18095, A0A7W2EK34)
  2-deoxy-alpha-D-ribose 1-phosphate = 2-deoxy-D-ribose 5-phosphate [RHEA:27658]
  alpha-D-ribose 1-phosphate = D-ribose 5-phosphate [RHEA:18793]

Pathway: 5-phospho-alpha-D-ribose 1-diphosphate biosynthesis (metabolic intermediate biosynthesis) in Rugamonas fusca.
